Anaplerotic Reactions in Streptomyces glaucescens GLA O
Subsystem of EMBL GEMs Streptomyces glaucescens GLA O, a genome-scale metabolic model of Streptomyces glaucescens GLA O. It holds 7 reactions and 7 genes.
The model file names no subsystems; reactions are grouped by the subsystem or pathway that their identifiers have in BiGG, VMH, KEGG or MetaCyc, so a group may be only a fragment of its pathway.

1. Malate synthase, EC 2.3.3.9
   Acetyl-CoA + Glyoxylate + H2O => CoA + H+ + L-Malate  (cytosol)
   Genes: WP_043505005.1

2. Malic enzyme (NAD), EC 1.1.1.39
   L-Malate + NAD+ => CO2 + NADH + Pyruvate  (cytosol)
   Genes: WP_043504063.1

3. Malic enzyme (NADP), EC 1.1.1.40
   L-Malate + NADP+ => CO2 + NADPH + Pyruvate  (cytosol)
   Genes: WP_043501291.1 or WP_043504063.1

4. Inorganic diphosphatase, EC 3.6.1.1
   H2O + Diphosphate => H+ + 2 Phosphate  (cytosol)
   Genes: WP_029381130.1 or WP_043501498.1

5. Inorganic triphosphatase, EC 3.6.1.25
   H2O + Inorganic triphosphate => H+ + Phosphate + Diphosphate  (cytosol)
   Genes: WP_043501498.1

6. Phosphoenolpyruvate carboxylase, EC 4.1.1.31
   CO2 + H2O + Phosphoenolpyruvate => H+ + Oxaloacetate + Phosphate  (cytosol)
   Genes: WP_043501576.1

7. Phosphoenolpyruvate carboxykinase, EC 4.1.1.49
   ATP + Oxaloacetate => ADP + CO2 + Phosphoenolpyruvate  (cytosol)
   Genes: WP_043503695.1